Myo-inositol degradation into D-glucuronate in Talaromyces rugulosus

Class: Polyol metabolism. Proteins placed by automatic annotation (unreviewed entries).

Sub-pathway: D-glucuronate from myo-inositol
Step 1 of 1: inositol oxygenase (EC 1.13.99.1). Genes: TRUGW13939_07844 (A0A7H8R3X2), TRUGW13939_08686 (A0A7H8R576)
  myo-inositol + O2 = D-glucuronate + H2O + H(+) [RHEA:23696]
